Methane metabolism - Pseudomonas tussilaginis
KEGG pathway ptus00680
Organism: Pseudomonas tussilaginis (Prokaryotes > Bacteria > other Gammaproteobacteria > Pseudomonas)
Projected from a reference pathway through KEGG orthologs, so not all of it need apply to this organism.
Only part of this genome's gene assignments is listed here.
Class: Metabolism > Energy metabolism

Methane is metabolized principally by methanotrophs and methanogens in the global carbon cycle. Methanotrophs consume methane as the only source of carbon, while methanogens produce methane as a metabolic byproduct. Methylotrophs, which are microorganisms that can obtain energy for growth by oxidizing one-carbon compounds, such as methanol and methane, are situated between methanotrophs and methanogens. Methanogens can obtain energy for growth by converting a limited number of substrates to methane under anaerobic conditions. Three types of methanogenic pathways are known: CO2 to methane, methanol to methane, and acetate to methane. Methanogens use 2-mercaptoethanesulfonate (CoM; coenzyme M) as the terminal methyl carrier in methanogenesis and have four enzymes for CoM biosynthesis. Coenzyme B-Coenzyme M heterodisulfide reductase (Hdr), requiring for the final reaction steps of methanogenic pathway, is divided into two types: cytoplasmic HdrABC in most methanogens and membrane-bound HdrED in Methanosarcina species. In methanotrophs and methyltrophs methane is oxidized to form formaldehyde, which is at the diverging point for further oxidation to CO2 for energy source and assimilation for biosynthesis. There are three pathways that convert formaldehyde to C2 or C3 compounds: serine pathway, ribulose monophosphate pathway, and xylulose monophosphate pathway. The first two pathways are found in prokaryotes and the third is found in yeast. As a special case of methylotrophs, various amines can be used as carbon sources in trimethylamine metabolism.

## Serine biosynthesis, glycerate-3P => serine (module M00020, partly present)
1. 3-Phospho-D-glycerate => 3-Phosphonooxypyruvate. Reaction R01513.
2. 3-Phosphonooxypyruvate => O-Phospho-L-serine. O-Phospho-L-serine + 2-Oxoglutarate <=> 3-Phosphonooxypyruvate + L-Glutamate (R04173, EC 2.6.1.52). Catalysed by phosphoserine aminotransferase: serC (QC631_006140).
3. O-Phospho-L-serine => L-Serine. O-Phospho-L-serine + H2O <=> L-Serine + Orthophosphate (R00582, EC 3.1.3.3). Catalysed by phosphoserine phosphatase: serB (QC631_023215); phosphoserine / homoserine phosphotransferase: thrH (QC631_007985).

## Further reactions
Glycine => L-Serine. 5,10-Methylenetetrahydrofolate + Glycine + H2O <=> Tetrahydrofolate + L-Serine (R00945, EC 2.1.2.1). Catalysed by glycine hydroxymethyltransferase: glyA (QC631_001165), glyA (QC631_014025), glyA (QC631_022085).
Hydroxypyruvate => D-Glycerate. D-Glycerate + NAD+ <=> Hydroxypyruvate + NADH + H+ (R01388, EC 1.1.1.29). Catalysed by glycerate dehydrogenase: QC631_021700.
Phosphoenolpyruvate => Oxaloacetate. Orthophosphate + Oxaloacetate <=> H2O + Phosphoenolpyruvate + CO2 (R00345, EC 4.1.1.31). Catalysed by phosphoenolpyruvate carboxylase: ppc (QC631_019690).
Acetyl phosphate <=> Acetyl-CoA. Acetyl-CoA + Orthophosphate <=> CoA + Acetyl phosphate (R00230, EC 2.3.1.8). Catalysed by phosphate acetyltransferase: pta (QC631_021595).
L-Serine => 5,10-Methylenetetrahydromethanopterin. L-Serine + 5,6,7,8-Tetrahydromethanopterin <=> 5,10-Methylenetetrahydromethanopterin + Glycine + H2O (R09099, EC 2.1.2.1). Catalysed by glycine hydroxymethyltransferase: glyA.
Formaldehyde => Formate. Formaldehyde + NAD+ + H2O <=> Formate + NADH + H+ (R00604, EC 1.2.1.46). Catalysed by glutathione-independent formaldehyde dehydrogenase: fdhA (QC631_001195).
S-Formylglutathione => Formate. S-Formylglutathione + H2O <=> Formate + Glutathione (R00527, EC 3.1.2.12). Catalysed by S-formylglutathione hydrolase: fghA (QC631_019415).
